A KEGG organism pathway
Organism: Kaistella haifensis (Prokaryotes > Bacteria > Bacteroidota > Kaistella)
The steps and any description are KEGG's general ones. This genome's genes are matched to them by orthology.

Interactions and regulation (reference wiring, genes placed by orthology)
  Key: -> activation, -| inhibition, => induced expression, =| repressed expression, --- binding, -+- dissociation, ..> indirect effect, -/- lost interaction, ... state change.
  EG338_05260 [nagZ] -| EG338_09760 [blaI]/EG338_11190 [blaI] (indirect effect)
  EG338_09760 [blaI]/EG338_11190 [blaI] =| bla
  bla -| beta-Lactam antibiotics
  beta-Lactam antibiotics -| EG338_03470 [mrcA]; EG338_03805 [mrdA]; EG338_03275 [ftsI]; the complex of EG338_02665 [acrB]/EG338_09970 [acrB] + EG338_02670 [acrA]/EG338_09965 [acrA] + EG338_03390 [tolC] group (EG338_03390 [tolC], EG338_06705 [tolC], EG338_09960 [tolC], EG338_10285 [tolC], EG338_02660 [oprM])
  beta-Lactam antibiotics -> EG338_09755 [blaR1]
  EG338_09755 [blaR1] -| EG338_09760 [blaI]/EG338_11190 [blaI]

Genes
  EG338_05260: glycoside hydrolase family 3 protein [K01207; EC 3.2.1.52]
  EG338_09755: hypothetical protein [K02172]
  EG338_09760: BlaI/MecI/CopY family transcriptional regulator [K02171]
  EG338_11190: transcriptional regulator [K02171]
  bla (EG338_10495): class A beta-lactamase, subclass A2 [K17836; EC 3.5.2.6]
  EG338_02670: efflux RND transporter periplasmic adaptor subunit [K03585]
  EG338_09965: efflux RND transporter periplasmic adaptor subunit [K03585]
  EG338_02665: efflux RND transporter permease subunit [K18138]
  EG338_09970: efflux RND transporter permease subunit [K18138]
  EG338_02660: efflux transporter outer membrane subunit [K18139]
  EG338_03390: TolC family protein [K12340]
  EG338_06705: TolC family protein [K12340]
  EG338_09960: TolC family protein [K12340]
  EG338_10285: TolC family protein [K12340]
  EG338_03470: peptidoglycan glycosyltransferase [K05366; EC 2.4.99.28, 3.4.16.4]
  EG338_03805: peptidoglycan glycosyltransferase [K05515; EC 3.4.16.4]
  EG338_03275: PASTA domain-containing protein [K03587; EC 3.4.16.4]

This pathway is beta-Lactam resistance - Kaistella haifensis.
KEGG pathway khi01501
Class: Human Diseases > Drug resistance: antimicrobial

Modules complete in this genome
  beta-Lactam resistance, Bla system (M00627)
